L-isoleucine biosynthesis in Bartonella kosoyi

Class: Amino-acid biosynthesis. Proteins placed by automatic annotation (unreviewed entries).

Sub-pathway: 2-oxobutanoate from L-threonine
Step 1 of 1: threonine ammonia-lyase (EC 4.3.1.19). Genes: ilvA (D1093_03185, A0A5B9CVF1)
  L-threonine = 2-oxobutanoate + NH4(+) [RHEA:22108]

Sub-pathway: L-isoleucine from 2-oxobutanoate
Step 1 of 4: acetolactate synthase (EC 2.2.1.6). Genes: D1093_07715 (A0A5B9CZF1)
  2 pyruvate + H(+) = (2S)-2-acetolactate + CO2 [RHEA:25249]
Step 2 of 4: ketol-acid reductoisomerase (NADP(+)) (EC 1.1.1.86); ketol-acid reductoisomerase [NAD(P)(+)] (EC 1.1.1.383). Genes: ilvC (D1093_07685, A0A5B9CYH0)
  (2R)-2,3-dihydroxy-3-methylbutanoate + NADP(+) = (2S)-2-acetolactate + NADPH + H(+) [RHEA:22068]
  (2R,3R)-2,3-dihydroxy-3-methylpentanoate + NADP(+) = (S)-2-ethyl-2-hydroxy-3-oxobutanoate + NADPH + H(+) [RHEA:13493]
Step 3 of 4: dihydroxy-acid dehydratase (EC 4.2.1.9). Genes: ilvD (D1093_01805, A0A5B9CUS5)
  (2R,3R)-2,3-dihydroxy-3-methylpentanoate = (S)-3-methyl-2-oxopentanoate + H2O [RHEA:27694]
  (2R)-2,3-dihydroxy-3-methylbutanoate = 3-methyl-2-oxobutanoate + H2O [RHEA:24809]
Step 4 of 4: branched-chain-amino-acid transaminase (EC 2.6.1.42). Genes: D1093_03980 (A0A5B9CXD3)
  L-leucine + 2-oxoglutarate = 4-methyl-2-oxopentanoate + L-glutamate [RHEA:18321]
  L-isoleucine + 2-oxoglutarate = (S)-3-methyl-2-oxopentanoate + L-glutamate [RHEA:24801]
  L-valine + 2-oxoglutarate = 3-methyl-2-oxobutanoate + L-glutamate [RHEA:24813]
